Organism: Vaccinium macrocarpon
Source: MapMan bin assignment (PLAZA 5.0)

Genes assigned to this bin (1):
- vmacro12938

MapMan bin: Photosynthesis > photophosphorylation > chlororespiration > NADH dehydrogenase-like (NDH) complex > lumen subcomplex L > component PnsL4
Identifier: 1.1.8.1.4.4
Parent bin: Photosynthesis > photophosphorylation > chlororespiration > NADH dehydrogenase-like (NDH) complex > lumen subcomplex L
